Organism: Saccharopolyspora flava. Proteins placed by automatic annotation (unreviewed entries).

Sub-pathway: spermidine from putrescine
Step 1 of 1: spermidine synthase (EC 2.5.1.16). Genes: speE (SAMN05660874_01374, A0A1I6QE08), speE (SAMN05660874_02005, A0A1I6QWT6)
  S-adenosyl 3-(methylsulfanyl)propylamine + putrescine = S-methyl-5'-thioadenosine + spermidine + H(+) [RHEA:12721]

Pathway: spermidine biosynthesis (amine and polyamine biosynthesis) in Saccharopolyspora flava.
